# Lipid metabolism > sphingolipid metabolism > sphingolipid phosphorylation

Organism: Spirodela polyrhiza
Source: MapMan bin assignment (MapMan store resource 545)

Lipid metabolism > sphingolipid metabolism > sphingolipid phosphorylation > ceramide kinase (1):
spipo16g0001300

Lipid metabolism > sphingolipid metabolism > sphingolipid phosphorylation > sphingosine kinase (1):
spipo8g0015200

Lipid metabolism > sphingolipid metabolism > sphingolipid phosphorylation > long-chain base phosphate metabolism (3):
- spipo2g0062800
- spipo4g0054300
- spipo5g0048700

Identifier: 5.4.5
Parent bin: Lipid metabolism > sphingolipid metabolism
Child terms with annotated genes: Lipid metabolism > sphingolipid metabolism > sphingolipid phosphorylation > ceramide kinase (1); Lipid metabolism > sphingolipid metabolism > sphingolipid phosphorylation > sphingosine kinase (1); Lipid metabolism > sphingolipid metabolism > sphingolipid phosphorylation > long-chain base phosphate metabolism (3)
